FMN biosynthesis in Rhizoctonia solani AG-1 IA

Class: Cofactor biosynthesis. Proteins placed by automatic annotation (unreviewed entries).

Other members. Genes: AG1IA_02800 (L8WYU6)
